A KEGG organism pathway
Organism: Gulosibacter molinativorax (Prokaryotes > Bacteria > Actinomycetota > Gulosibacter)
Genes are placed on KEGG's reference pathway by orthology. The organism may not use every step.

Reaction sequence 1:
(1) Pantothenate => D-4'-Phosphopantothenate. ATP + Pantothenate <=> ADP + D-4'-Phosphopantothenate (R03018, EC 2.7.1.33). Catalysed by type I pantothenate kinase: coaA (GMOLON4_3107).
(2) D-4'-Phosphopantothenate => (R)-4'-Phosphopantothenoyl-L-cysteine. CTP + D-4'-Phosphopantothenate + L-Cysteine <=> CMP + Diphosphate + (R)-4'-Phosphopantothenoyl-L-cysteine (R04231, EC 6.3.2.5). Catalysed by phosphopantothenoylcysteine decarboxylase / phosphopantothenate---cysteine ligase: dfpA (GMOLON4_719).
(3) (R)-4'-Phosphopantothenoyl-L-cysteine => Pantetheine 4'-phosphate. (R)-4'-Phosphopantothenoyl-L-cysteine <=> Pantetheine 4'-phosphate + CO2 (R03269, EC 4.1.1.36). Catalysed by phosphopantothenoylcysteine decarboxylase / phosphopantothenate---cysteine ligase: dfpA.
(4) Pantetheine 4'-phosphate <=> Dephospho-CoA. ATP + Pantetheine 4'-phosphate <=> Diphosphate + Dephospho-CoA (R03035, EC 2.7.7.3). Catalysed by pantetheine-phosphate adenylyltransferase: coaD (GMOLON4_1743).
(5) Dephospho-CoA => CoA. ATP + Dephospho-CoA <=> ADP + CoA (R00130, EC 2.7.1.24). Catalysed by dephospho-CoA kinase: coaE (GMOLON4_747).

Reaction sequence 2 (genes listed for only part of it):
(1) L-Valine <=> 3-Methyl-2-oxobutanoic acid. L-Valine + 2-Oxoglutarate <=> 3-Methyl-2-oxobutanoic acid + L-Glutamate (R01214, EC 2.6.1.42). Catalysed by branched-chain amino acid aminotransferase: ilvE (GMOLON4_1871).
(2) 3-Methyl-2-oxobutanoic acid => 2-Dehydropantoate. 5,10-Methylenetetrahydrofolate + 3-Methyl-2-oxobutanoic acid + H2O <=> Tetrahydrofolate + 2-Dehydropantoate (R01226, EC 2.1.2.11). Catalysed by 3-methyl-2-oxobutanoate hydroxymethyltransferase: panB (GMOLON4_1009).
(3) 2-Dehydropantoate <=> (R)-Pantoate. Reaction R02472. No gene is listed for this step.
(4) New starting compound: L-Aspartate => beta-Alanine. L-Aspartate <=> beta-Alanine + CO2 (R00489, EC 4.1.1.11). Catalysed by aspartate 1-decarboxylase: panD (GMOLON4_1799).
(5) (R)-Pantoate + beta-Alanine => Pantothenate. ATP + (R)-Pantoate + beta-Alanine <=> AMP + Diphosphate + Pantothenate (R02473, EC 6.3.2.1). Catalysed by pantoate--beta-alanine ligase: panC (GMOLON4_2029).

Further reactions:
  CoA + Apo-[acyl-carrier protein] => Acyl-carrier protein + Adenosine 3',5'-bisphosphate. CoA + Apo-[acyl-carrier protein] <=> Adenosine 3',5'-bisphosphate + Acyl-carrier protein (R01625, EC 2.7.8.7). Catalysed by holo-[acyl-carrier protein] synthase: acpS (GMOLON4_3109).
  Pyruvate => (S)-2-Acetolactate. (S)-2-Acetolactate + CO2 <=> 2 Pyruvate (R00226, EC 2.2.1.6). Catalysed by acetolactate synthase I/II/III large subunit: ilvG (GMOLON4_1264), ilvB (GMOLON4_1877), atrC (GMOLON4_2195), ilvG (GMOLON4_2298); acetolactate synthase I/III small subunit: ilvH (GMOLON4_1876).
  (S)-2-Acetolactate => (R)-2,3-Dihydroxy-3-methylbutanoate. (R)-2,3-Dihydroxy-3-methylbutanoate + NADP+ <=> (S)-2-Acetolactate + NADPH + H+ (R04439, EC 1.1.1.86). Catalysed by ketol-acid reductoisomerase: ilvC (GMOLON4_1875).
  (R)-2,3-Dihydroxy-3-methylbutanoate => 3-Methyl-2-oxobutanoic acid. (R)-2,3-Dihydroxy-3-methylbutanoate <=> 3-Methyl-2-oxobutanoic acid + H2O (R04441, EC 4.2.1.9). Catalysed by dihydroxy-acid dehydratase: ilvD (GMOLON4_1878).
  3-Ureidopropionate => beta-Alanine. 3-Ureidopropionate + H2O <=> beta-Alanine + CO2 + Ammonia (R00905, EC 3.5.1.6). Catalysed by beta-ureidopropionase / N-carbamoyl-L-amino-acid hydrolase: amaB (GMOLON4_2337), amaB (GMOLON4_2527).
  Pantetheine => Pantetheine 4'-phosphate. ATP + Pantetheine <=> ADP + Pantetheine 4'-phosphate (R02971, EC 2.7.1.33). Catalysed by type I pantothenate kinase: coaA.
  N-((R)-Pantothenoyl)-L-cysteine => (R)-4'-Phosphopantothenoyl-L-cysteine. ATP + N-((R)-Pantothenoyl)-L-cysteine <=> ADP + (R)-4'-Phosphopantothenoyl-L-cysteine (R04391, EC 2.7.1.33). Catalysed by type I pantothenate kinase: coaA.

The pathway described above: Pantothenate and CoA biosynthesis - Gulosibacter molinativorax
KEGG pathway gmn00770
Class: Metabolism > Metabolism of cofactors and vitamins

Modules complete in this genome:
  Valine/isoleucine biosynthesis, pyruvate => valine / 2-oxobutanoate => isoleucine (M00019)
  Coenzyme A biosynthesis, pantothenate => CoA (M00120)
